Organism: Bos taurus

Ligands in cell-cell communication lists:
1. ADAM17: listed by ConnectomeDB2025; inferred from the human pair; PMID 28794434
2. GRN: listed by ConnectomeDB2025; inferred from the human pair; PMID 21393509
3. LTA (Lymphotoxin-alpha): listed by ConnectomeDB2025; inferred from the human pair; PMID 8387891
4. NCR3: listed by ConnectomeDB2025; inferred from the human pair; PMID 7995952
5. PGLYRP1 (Peptidoglycan recognition protein 1): listed by ConnectomeDB2025; inferred from the human pair; PMID 34163464
6. TNF (Tumor necrosis factor): listed by ConnectomeDB2025; inferred from the human pair; PMID 12887920, 17195449, 19084540, 33495441, 7852363
7. TNFSF13: listed by ConnectomeDB2025; inferred from the human pair; PMID 10706119

Receptor: TNFRSF1A
Protein name: Tumor necrosis factor receptor superfamily member 1A